Sulfur metabolism - Salvelinus sp. IW2-2015 (Arctic char)
KEGG pathway salp00920
Organism: Salvelinus sp. IW2-2015 (Arctic char) (Eukaryotes > Animals > Fishes > other Teleostei)
Derived from the reference map by orthology, which does not show that the pathway is active here.
Class: Metabolism > Energy metabolism

Sulfur is an essential element for life and the metabolism of organic sulfur compounds plays an important role in the global sulfur cycle. Sulfur occurs in various oxidation states ranging from +6 in sulfate to -2 in sulfide (H2S). Sulfate reduction can occur in both an energy consuming assimilatory pathway and an energy producing dissimilatory pathway. The assimilatory pathway, which is found in a wide range of organisms, produces reduced sulfur compounds for the biosynthesis of S-containing amino acids and does not lead to direct excretion of sulfide. In the dissimilatory pathway, which is restricted to obligatory anaerobic bacterial and archaeal lineages, sulfate (or sulfur) is the terminal electron acceptor of the respiratory chain producing large quantities of inorganic sulfide. Both pathways start from the activation of sulfate by reaction with ATP to form adenylyl sulfate (APS). In the assimilatory pathway APS is converted to 3'-phosphoadenylyl sulfate (PAPS) and then reduced to sulfite, and sulfite is further reduced to sulfide by the assimilatory sulfite reductase. In the dissimilatory pathway APS is directly reduced to sulfite, and sulfite is further reduced to sulfide by the dissimilatory sulfite reductase. The capacity for oxidation of sulfur is quite widespread among bacteria and archaea, comprising phototrophs and chemolithoautotrophs. The SOX (sulfur-oxidation) system is a well-known sulfur oxidation pathway and is found in both photosynthetic and non-photosynthetic sulfur-oxidizing bacteria. Green sulfur bacteria and purple sulfur bacteria carry out anoxygenic photosynthesis with reduced sulfur compounds such as sulfide and elemental sulfur, as well as thiosulfate (in some species with the SOX system), as the electron donor for photoautotrophic growth. In some chemolithoautotrophic sulfur oxidizers (such as Thiobacillus denitrificans), it has been suggested that dissimilatory sulfur reduction enzymes operate in the reverse direction, forming a sulfur oxidation pathway from sulfite to APS and then to sulfate.

## Reactions
  Sulfate <=> Adenylyl sulfate. ATP + Sulfate <=> Diphosphate + Adenylyl sulfate (R00529, EC 2.7.7.4). Catalysed by 3'-phosphoadenosine 5'-phosphosulfate synthase: 111951906, papss2b (111977847), 112077361.
  Adenylyl sulfate => 3'-Phosphoadenylyl sulfate. ATP + Adenylyl sulfate <=> ADP + 3'-Phosphoadenylyl sulfate (R00509, EC 2.7.1.25). Catalysed by 3'-phosphoadenosine 5'-phosphosulfate synthase: 111951906, papss2b, 112077361.
  3'-Phosphoadenylyl sulfate => Adenylyl sulfate. 3'-Phosphoadenylyl sulfate + H2O <=> Adenylyl sulfate + Orthophosphate (R00508, EC 3.1.3.7). Catalysed by 3'(2'), 5'-bisphosphate nucleotidase: bpnt1 (111954588); Golgi-resident PAP phosphatase: bpnt2 (111956527), 111956528, 111979813.
  Sulfite => Sulfate. Sulfite + Oxygen + H2O <=> Sulfate + Hydrogen peroxide (R00533, EC 1.8.3.1). Catalysed by sulfite oxidase: suox (111970195).
  Hydrogen sulfide => S-Sulfanylglutathione. Hydrogen sulfide + Glutathione + Quinone <=> S-Sulfanylglutathione + Hydroquinone (R11929, EC 1.8.5.8). Catalysed by eukaryotic sulfide quinone oxidoreductase: 111972037, 112071120.
  S-Sulfanylglutathione => Sulfite. S-Sulfanylglutathione + Oxygen + H2O <=> Glutathione + Sulfite (R08678, EC 1.13.11.18). Catalysed by sulfur dioxygenase: 111959205, ethe1 (111965185).
  Methanethiol => Hydrogen sulfide. Methanethiol + Oxygen + H2O <=> Hydrogen sulfide + Formaldehyde + Hydrogen peroxide (R01851, EC 1.8.3.4). Catalysed by methanethiol oxidase: selenbp1 (112076514), 112078005.
  Thiosulfate => Sulfite. Thiosulfate + Cyanide ion <=> Sulfite + Thiocyanate (R01931, EC 2.8.1.1). Catalysed by thiosulfate/3-mercaptopyruvate sulfurtransferase: mpst (111981599).
